# Secondary metabolism > terpenoids > carotenoid biosynthesis > apocarotenoids > class-CCD4 carotenoid cleavage dioxygenase

Organism: Vaccinium macrocarpon
Source: MapMan bin assignment (PLAZA 5.0)

Genes assigned to this bin (2):
- vmacro05209
- vmacro05208

Identifier: 9.1.6.3.2
Parent bin: Secondary metabolism > terpenoids > carotenoid biosynthesis > apocarotenoids
